IMP biosynthesis via salvage pathway in Actinophytocola xanthii

Class: Purine metabolism. Proteins placed by automatic annotation (unreviewed entries).

Sub-pathway: IMP from hypoxanthine
Step 1 of 1: hypoxanthine phosphoribosyltransferase (EC 2.4.2.8). Genes: BU204_35005 (A0A1Q8C0Q4)
  IMP + diphosphate = hypoxanthine + 5-phospho-alpha-D-ribose 1-diphosphate [RHEA:17973]
  GMP + diphosphate = guanine + 5-phospho-alpha-D-ribose 1-diphosphate [RHEA:25424]
